Pentose phosphate pathway in Bipolaris maydis ATCC 48331

Class: Carbohydrate degradation. Proteins placed by automatic annotation (unreviewed entries).

Sub-pathway: D-ribose 5-phosphate from D-ribulose 5-phosphate (non-oxidative stage)
Step 1 of 1: ribose-5-phosphate isomerase (EC 5.3.1.6). Genes: COCC4DRAFT_29354 (N4XW68)
  aldehydo-D-ribose 5-phosphate = D-ribulose 5-phosphate [RHEA:14657]

Sub-pathway: D-glyceraldehyde 3-phosphate and beta-D-fructose 6-phosphate from D-ribose 5-phosphate and D-xylulose 5-phosphate (non-oxidative stage)
Step 2 of 3: transaldolase (EC 2.2.1.2). Genes: COCC4DRAFT_197102 (N4WW05)
  D-sedoheptulose 7-phosphate + D-glyceraldehyde 3-phosphate = D-erythrose 4-phosphate + beta-D-fructose 6-phosphate [RHEA:17053]

Sub-pathway: D-ribulose 5-phosphate from D-glucose 6-phosphate (oxidative stage)
Step 1 of 3: glucose-6-phosphate dehydrogenase (NADP(+)) (EC 1.1.1.49); glucose-6-phosphate dehydrogenase [NAD(P)(+)] (EC 1.1.1.363). Genes: COCC4DRAFT_33420 (N4WT60)
  D-glucose 6-phosphate + NADP(+) = 6-phospho-D-glucono-1,5-lactone + NADPH + H(+) [RHEA:15841]
Step 2 of 3: 6-phosphogluconolactonase (EC 3.1.1.31). Genes: COCC4DRAFT_29875 (N4XEF5)
  6-phospho-D-glucono-1,5-lactone + H2O = 6-phospho-D-gluconate + H(+) [RHEA:12556]
Step 3 of 3: phosphogluconate dehydrogenase (NADP(+)-dependent, decarboxylating) (EC 1.1.1.44). Genes: COCC4DRAFT_76031 (N4WV54), COCC4DRAFT_122711 (N4XPH5)
  6-phospho-D-gluconate + NADP(+) = D-ribulose 5-phosphate + CO2 + NADPH [RHEA:10116]

Sub-pathway: D-xylulose 5-phosphate from D-ribulose 5-phosphate (non-oxidative stage)
Step 1 of 1: ribulose-phosphate 3-epimerase (EC 5.1.3.1). Genes: COCC4DRAFT_163510 (N4X3C4)
  D-ribulose 5-phosphate = D-xylulose 5-phosphate [RHEA:13677]

Not placed at a step:
Other members. Genes: COCC4DRAFT_39566 (N4X420)
